Monobactam biosynthesis - Hydrogenimonas cancrithermarum
KEGG pathway hcj00261
Organism: Hydrogenimonas cancrithermarum (Prokaryotes > Bacteria > Campylobacterota > Hydrogenimonas)
Derived from the reference map by orthology, which does not show that the pathway is active here.
Class: Metabolism > Biosynthesis of other secondary metabolites

Monobactams are beta-lactam antibiotics containing a monocyclic beta-lactam nucleus, which is structurally different from penicillin and cephalosporin core structures with another fused ring. This diagram shows biosynthesis of nocardicin A, a naturally occurring monobactam, via the pentapeptide formed by condensation of L-4-hydroxyphenylglycine (L-pHPG), L-arginine and L-serine. Other naturally occurring monobactams are also shown but the biosynthetic pathway is not yet fully characterized. Sulfazecin and other 3-aminomonobactamic acid derivatives are derived from serine or threonine, and tabtoxinine-beta-lactam is a phytotoxin. Aztreonam, a synthetic monobactam originally isolated as SQ 26,180 from Chromobacterium violaceum, is the first clinically used monobactam.

Reactions
- L-Aspartate => 4-Phospho-L-aspartate. ATP + L-Aspartate <=> ADP + 4-Phospho-L-aspartate (R00480, EC 2.7.2.4). Catalysed by aspartate kinase: lysC (HCR_05660).
- Sulfate => Adenylyl sulfate. ATP + Sulfate <=> Diphosphate + Adenylyl sulfate (R00529, EC 2.7.7.4). Catalysed by sulfate adenylyltransferase subunit 1: cysN (HCR_18630); sulfate adenylyltransferase subunit 2: cysD_2 (HCR_18640); sulfate adenylyltransferase: HCR_21370.
- Pyruvate + L-Aspartate 4-semialdehyde => (2S,4S)-4-Hydroxy-2,3,4,5-tetrahydrodipicolinate. L-Aspartate 4-semialdehyde + Pyruvate <=> (2S,4S)-4-Hydroxy-2,3,4,5-tetrahydrodipicolinate + H2O (R10147, EC 4.3.3.7). Catalysed by 4-hydroxy-tetrahydrodipicolinate synthase: dapA (HCR_01710).
- (2S,4S)-4-Hydroxy-2,3,4,5-tetrahydrodipicolinate => 2,3,4,5-Tetrahydrodipicolinate. 2,3,4,5-Tetrahydrodipicolinate + NAD+ + H2O <=> (2S,4S)-4-Hydroxy-2,3,4,5-tetrahydrodipicolinate + NADH + H+ (R04198, EC 1.17.1.8). Catalysed by 4-hydroxy-tetrahydrodipicolinate reductase: dapB (HCR_10660).
- (2S,4S)-4-Hydroxy-2,3,4,5-tetrahydrodipicolinate => 2,3,4,5-Tetrahydrodipicolinate. 2,3,4,5-Tetrahydrodipicolinate + NADP+ + H2O <=> (2S,4S)-4-Hydroxy-2,3,4,5-tetrahydrodipicolinate + NADPH + H+ (R04199, EC 1.17.1.8). Catalysed by 4-hydroxy-tetrahydrodipicolinate reductase: dapB.

Other genes on the map
- asd (HCR_07800): aspartate-semialdehyde dehydrogenase [K00133; EC 1.2.1.11]
